Endocytosis - Pelecanus crispus (Dalmatian pelican)
KEGG pathway pcri04144
Organism: Pelecanus crispus (Dalmatian pelican) (Eukaryotes > Animals > Birds > other Neoaves)
Derived from the reference map by orthology, which does not show that the pathway is active here.
Class: Cellular Processes > Transport and catabolism

## Interactions and regulation (reference wiring, genes placed by orthology)
  TGFBR1/TGFBR2/104037046 [TGFBR2] phosphorylates SMAD2.
  The complex of SH3KBP1 + SH3GL3 group (SH3GL3, SH3GL2, SH3GL1, SH3GLB1, SH3GLB2) + CBL/CBLB binds EGFR group (EGFR, PDGFRA, FGFR3, FGFR4, IGF1R).
  The complex of EPN2/EPN3 + EPS15L1/EPS15 binds EGFR group.
  CBL group (CBL, CBLB, NEDD4L, MDM2, TRAF6, RNF41, ITCH, SMURF1, SMURF2, WWP1) ubiquitinates EGFR group.
  The complex of GRK7/GRK3/GRK6 + ARRB1 phosphorylates CXCR4/104025081 [CCR5]/104038434 [CXCR2].
  RHOA binds IL15RA/104037786 [IL2RB]/104037364 [IL2RG].
  SRC phosphorylates CAV1/CAV2/CAV3.
  RAB11FIP1/RAB11FIP2 binds RAB11A/RAB11B/104030589 [RAB11A].
  EHD3 binds RBSN.
  RBSN binds RAB4A.
  RAB4A binds RUFY1/RUFY2.
  VPS45 binds RBSN.
  CHMP5 binds VPS4B.
  VPS4B binds VTA1.
  CHMP7 binds CHMP4B.
  CHMP4B binds PDCD6IP.
  CHMP1B/CHMP1A binds the complex of VPS4B + VTA1 and CHMP2A/CHMP2B.
  HGS binds STAM2/STAM.

## Genes
  ARF6 (104026861): ADP-ribosylation factor 6 [K07941]
  PIP5K1B (104030781): phosphatidylinositol 4-phosphate 5-kinase type-1 beta [K00889; EC 2.7.1.68]
  PIP5K1A (104033910): LOW QUALITY PROTEIN: phosphatidylinositol 4-phosphate 5-kinase type-1 alpha [K00889; EC 2.7.1.68]
  PIP5K1C (104038135): phosphatidylinositol 4-phosphate 5-kinase type-1 gamma [K00889; EC 2.7.1.68]
  PLD1 (104038089): phospholipase D1 isoform X1 [K01115; EC 3.1.4.4]
  DNM3 (104036430): dynamin-3-like [K01528; EC 3.6.5.5]
  CLTA (104026349): clathrin light chain A [K04644]
  CLTB (104025272): clathrin light chain B [K04645]
  CLTCL1 (104033408): LOW QUALITY PROTEIN: clathrin heavy chain 1-like [K04646]
  CLTC (104036920): clathrin heavy chain 1 isoform X1 [K04646]
  AP2A2 (104024844): AP-2 complex subunit alpha-2 [K11824]
  AP2B1 (104035929): AP-2 complex subunit beta isoform X1 [K11825]
  AP2M1 (104037651): AP-2 complex subunit mu isoform X1 [K11826]
  TGFBR1 (104037136): TGF-beta receptor type-1 [K04674; EC 2.7.11.30]
  TGFBR2 (104025926): TGF-beta receptor type-2 [K04388; EC 2.7.11.30]
  104037046: LOW QUALITY PROTEIN: TGF-beta receptor type-2-like [K04388; EC 2.7.11.30]
  ZFYVE9 (104031280): zinc finger FYVE domain-containing protein 9 isoform X1 [K04679]
  SMAD2 (104034862): mothers against decapentaplegic homolog 2 isoform X1 [K04500]
  TFRC (104036592): transferrin receptor protein 1 [K06503]
  EGFR (104033436): epidermal growth factor receptor-like [K04361; EC 2.7.10.1]
  PDGFRA (104033607): platelet-derived growth factor receptor alpha [K04363; EC 2.7.10.1]
  FGFR3 (104033657): fibroblast growth factor receptor 3 [K05094; EC 2.7.10.1]
  FGFR4 (104036309): LOW QUALITY PROTEIN: fibroblast growth factor receptor 4-like [K05095; EC 2.7.10.1]
  IGF1R (104034958): insulin-like growth factor 1 receptor [K05087; EC 2.7.10.1]
  CBL (104037646): E3 ubiquitin-protein ligase CBL [K04707; EC 2.3.2.27]
  CBLB (104033521): E3 ubiquitin-protein ligase CBL-B [K22517; EC 2.3.2.27]
  SH3KBP1 (104024812): SH3 domain-containing kinase-binding protein 1 [K12470]
  SH3GL3 (104025182): endophilin-A3 [K11247]
  SH3GL2 (104029678): endophilin-A1 [K11247]
  SH3GL1 (104036306): endophilin-A2 isoform X1 [K11247]
  SH3GLB1 (104037665): endophilin-B1 [K11248]
  SH3GLB2 (104027928): endophilin-B2 [K21269]
  BIN1 (104031230): myc box-dependent-interacting protein 1 [K12562]
  EPN2 (104029909): LOW QUALITY PROTEIN: epsin-2 [K12471]
  EPN3 (104039046): LOW QUALITY PROTEIN: epsin-3-like [K12471]
  EPS15L1 (104024271): epidermal growth factor receptor substrate 15-like 1 [K12472]
  EPS15 (104030180): epidermal growth factor receptor substrate 15 [K12472]
  SPART (104030269): LOW QUALITY PROTEIN: spartin [K19366]
  NEDD4L (104034240): E3 ubiquitin-protein ligase NEDD4-like isoform X1 [K13305; EC 2.3.2.26]
  MDM2 (104032001): E3 ubiquitin-protein ligase Mdm2 isoform X1 [K06643; EC 2.3.2.27]
  TRAF6 (104023738): TNF receptor-associated factor 6 [K03175; EC 2.3.2.27]
  RNF41 (104034233): LOW QUALITY PROTEIN: E3 ubiquitin-protein ligase NRDP1-like [K11981; EC 2.3.2.27]
  ITCH (104031435): E3 ubiquitin-protein ligase Itchy homolog isoform X1 [K05632; EC 2.3.2.26]
  SMURF1 (104028855): E3 ubiquitin-protein ligase SMURF1 [K04678; EC 2.3.2.26]
  SMURF2 (104030523): E3 ubiquitin-protein ligase SMURF2 [K04678; EC 2.3.2.26]
  WWP1 (104024808): NEDD4-like E3 ubiquitin-protein ligase WWP1 isoform X1 [K05633; EC 2.3.2.26]
  LDLRAP1 (104030765): low density lipoprotein receptor adapter protein 1-like [K12474]
  DAB2 (104035155): disabled homolog 2 [K12475]
  104025081: C-C chemokine receptor type 1-like [K04180]
  104038434: LOW QUALITY PROTEIN: C-X-C chemokine receptor type 2-like [K05050]
  CXCR4 (104026475): C-X-C chemokine receptor type 4 [K04189]
  GRK7 (104024635): G protein-coupled receptor kinase 7 [K00909; EC 2.7.11.14]
  GRK3 (104034939): beta-adrenergic receptor kinase 2 [K00910; EC 2.7.11.15]
  GRK6 (104035067): G protein-coupled receptor kinase 6 [K08291; EC 2.7.11.16]
  ARRB1 (104035004): beta-arrestin-1 [K04439]
  WASL (104033635): neural Wiskott-Aldrich syndrome protein isoform X1 [K23612]
  ACTR2 (104030530): actin-related protein 2 [K17260]
  ACTR3B (104031746): actin-related protein 3B [K18584]
  ACTR3 (104038906): actin-related protein 3 [K18584]
  ARPC1A (104025360): actin-related protein 2/3 complex subunit 1A [K05757]
  ARPC1B (104030551): actin-related protein 2/3 complex subunit 1B [K05757]
  ARPC2 (104036055): actin-related protein 2/3 complex subunit 2 [K05758]
  ARPC3 (104025703): actin-related protein 2/3 complex subunit 3 [K05756]
  ARPC4 (104028221): actin-related protein 2/3 complex subunit 4 [K05755]
  ARPC5 (104030273): actin-related protein 2/3 complex subunit 5 [K05754]
  ARPC5L (104035651): actin-related protein 2/3 complex subunit 5-like protein [K05754]
  HSPA8 (104024935): heat shock cognate 71 kDa protein isoform X1 [K03283]
  DNAJC6 (104033121): putative tyrosine-protein phosphatase auxilin [K09526]
  KIAA1033 (104036442): WASH complex subunit 7 [K18465]
  WASHC5 (104023874): WASH complex subunit strumpellin [K18464]
  WASHC1 (104031632): WAS protein family homolog 1 [K18461]
  WASHC3 (104029945): WASH complex subunit CCDC53 [K18463]
  CAPZA2 (104025492): LOW QUALITY PROTEIN: F-actin-capping protein subunit alpha-2-like [K10364]
  CAPZA3 (104035172): F-actin-capping protein subunit alpha-3 [K10364]
  CAPZA1 (104038753): F-actin-capping protein subunit alpha-1 [K10364]
  CAPZB (104034742): F-actin-capping protein subunit beta [K10365]
  104023838: vacuolar protein sorting-associated protein 29-like [K18467]
  VPS29 (104035766): vacuolar protein sorting-associated protein 29 [K18467]
  VPS26A (104024997): vacuolar protein sorting-associated protein 26A [K18466]
  VPS26B (104025018): vacuolar protein sorting-associated protein 26B [K18466]
  VPS35 (104038997): vacuolar protein sorting-associated protein 35 [K18468]
  SNX12 (104026679): LOW QUALITY PROTEIN: sorting nexin-12-like [K17918]
  SNX3 (104027827): sorting nexin-3-like [K17918]
  USP8 (104033256): ubiquitin carboxyl-terminal hydrolase 8 isoform X1 [K11839; EC 3.4.19.12]
  STAMBP (104025001): STAM-binding protein [K11866; EC 3.4.19.12]
  RAB7A (104025955): ras-related protein Rab-7a isoform X1 [K07897; EC 3.6.5.2]
  HGS (104033733): LOW QUALITY PROTEIN: hepatocyte growth factor-regulated tyrosine kinase substrate [K12182]
  STAM2 (104024562): signal transducing adapter molecule 2 [K04705]
  STAM (104036960): signal transducing adapter molecule 1 [K04705]
  TSG101 (104030417): tumor susceptibility gene 101 protein [K12183]
  VPS37C (104027423): vacuolar protein sorting-associated protein 37C [K12185]
  VPS37B (104029143): vacuolar protein sorting-associated protein 37B [K12185]
  VPS37A (104030672): vacuolar protein sorting-associated protein 37A [K12185]
  SNF8 (104025154): vacuolar-sorting protein SNF8 [K12188]
  VPS36 (104024676): vacuolar protein-sorting-associated protein 36 [K12190]
  VPS25 (104034004): vacuolar protein-sorting-associated protein 25 [K12189]
  CHMP6 (104028453): charged multivesicular body protein 6 [K12195]
  CHMP4B (104034401): charged multivesicular body protein 4b [K12194]
  CHMP3 (104028651): charged multivesicular body protein 3 [K12193]
  CHMP2A (104039170): LOW QUALITY PROTEIN: charged multivesicular body protein 2a [K12191]
  CHMP2B (104025522): charged multivesicular body protein 2b [K12192]
  CHMP7 (104038191): charged multivesicular body protein 7 [K15053]
  VPS4B (104030107): vacuolar protein sorting-associated protein 4B [K12196]
  VTA1 (104028758): vacuolar protein sorting-associated protein VTA1 homolog isoform X1 [K12199]
  CHMP1B (104025682): charged multivesicular body protein 1b [K12197]
  CHMP1A (104029517): charged multivesicular body protein 1a [K12197]
  CHMP5 (104034061): LOW QUALITY PROTEIN: charged multivesicular body protein 5 [K12198]
  IST1 (104024761): IST1 homolog isoform X1 [K19476]
  PDCD6IP (104038000): LOW QUALITY PROTEIN: programmed cell death 6-interacting protein [K12200]
  SPG21 (104029829): maspardin isoform X1 [K19367]
  IGF2R (104023760): cation-independent mannose-6-phosphate receptor [K06564]
  SNX1 (104031657): sorting nexin-1 [K17917]
  SNX2 (104033879): sorting nexin-2 [K17917]
  SNX5 (104024893): sorting nexin-5 [K17920]
  SNX6 (104028344): sorting nexin-6 [K17920]
  SRC (104036654): LOW QUALITY PROTEIN: proto-oncogene tyrosine-protein kinase Src [K05704; EC 2.7.10.2]
  HRAS (104033574): GTPase HRas [K02833]
  IL15RA (104030490): uncharacterized protein LOC104030490 [K05068]
  104037786: interleukin-2 receptor subunit beta-like [K05069]
  104037364: cytokine receptor common subunit gamma-like [K05070]
  RHOA (104026505): transforming protein RhoA [K04513]
  104025148: class I histocompatibility antigen, F10 alpha chain-like [K06751]
  104038273: folate receptor gamma-like [K13649]
  CAV1 (104027371): caveolin-1 [K06278]
  CAV2 (104028921): caveolin-2 [K12958]
  CAV3 (104031924): caveolin-3 [K12959]
  EHD3 (104033445): EH domain-containing protein 3 [K12476]
  EHD4 (104038678): EH domain-containing protein 4 [K12477]
  EEA1 (104031506): early endosome antigen 1 [K12478]
  RAB5A (104032836): ras-related protein Rab-5A isoform X1 [K07887]
  RAB5C (104026117): ras-related protein Rab-5C isoform X1 [K07889]
  RABEP1 (104030485): rab GTPase-binding effector protein 1 [K12480]
  RBSN (104030227): rabenosyn-5 [K12481]
  RAB4A (104025891): ras-related protein Rab-4A [K07879]
  RUFY1 (104026069): RUN and FYVE domain-containing protein 1 [K12482]
  RUFY2 (104034821): RUN and FYVE domain-containing protein 2 [K12482]
  VPS45 (104033356): vacuolar protein sorting-associated protein 45 [K12479]
  SNX4 (104037574): sorting nexin-4 [K17919]
  RAB22A (104025478): ras-related protein Rab-22A [K07891]
  RAB8A (104025285): ras-related protein Rab-8A isoform X1 [K07901]
  RAB35 (104031302): ras-related protein Rab-35 [K07876]
  104030589: ras-related protein Rab-11A-like [K07904]
  RAB11A (104035301): ras-related protein Rab-11A [K07904]
  RAB11B (104036095): ras-related protein Rab-11B isoform X1 [K07905]
  RAB11FIP1 (104027558): rab11 family-interacting protein 1 [K12484]
  RAB11FIP2 (104029127): rab11 family-interacting protein 2 [K12484]
  ZFYVE27 (104025107): protrudin [K19368]
  KIF5B (104028324): kinesin-1 heavy chain [K10396; EC 5.6.1.3]
  KIF5C (104039138): kinesin heavy chain isoform 5C [K10396; EC 5.6.1.3]
  RAB11FIP4 (104037610): rab11 family-interacting protein 4 [K12485]
  PARD3 (104031257): partitioning defective 3 homolog [K04237]
  PARD6B (104025901): partitioning defective 6 homolog beta [K06093]
  PARD6G (104027610): partitioning defective 6 homolog gamma [K06093]
  PARD6A (104034352): partitioning defective 6 homolog beta-like [K06093]
  PRKCZ (104034721): protein kinase C zeta type [K18952; EC 2.7.11.13]
  PRKCI (104038956): protein kinase C iota type [K06069; EC 2.7.11.13]
  CDC42 (104039075): cell division control protein 42 homolog isoform X1 [K04393]
  SMAP1 (104026158): stromal membrane-associated protein 1 [K12486]
  SMAP2 (104030904): stromal membrane-associated protein 2 isoform X1 [K12486]
  GIT2 (104024484): ARF GTPase-activating protein GIT2 [K12487]
  104027346: arf-GAP with SH3 domain, ANK repeat and PH domain-containing protein 1-like [K12488]
  ASAP1 (104028310): arf-GAP with SH3 domain, ANK repeat and PH domain-containing protein 1 [K12488]
  104036479: arf-GAP with SH3 domain, ANK repeat and PH domain-containing protein 2-like [K12488]
  ACAP2 (104025048): arf-GAP with coiled-coil, ANK repeat and PH domain-containing protein 2 [K12489]
  ACAP3 (104029275): arf-GAP with coiled-coil, ANK repeat and PH domain-containing protein 3 [K12489]
  ARAP2 (104035487): arf-GAP with Rho-GAP domain, ANK repeat and PH domain-containing protein 2 [K18440]
  ARAP3 (104031640): arf-GAP with Rho-GAP domain, ANK repeat and PH domain-containing protein 3 [K12490]
  104024198: ADP-ribosylation factor GTPase-activating protein 1-like [K12492]
  ARFGAP1 (104031179): ADP-ribosylation factor GTPase-activating protein 1-like [K12492]
  ARFGAP2 (104031025): ADP-ribosylation factor GTPase-activating protein 2 [K12493]
  ARFGAP3 (104037127): ADP-ribosylation factor GTPase-activating protein 3 [K12493]
  IQSEC1 (104037421): IQ motif and SEC7 domain-containing protein 1 [K12495]
  CYTH4 (104034059): cytohesin-4 [K18441]
  CYTH3 (104038595): cytohesin-3 [K18441]
  ARFGEF1 (104034713): brefeldin A-inhibited guanine nucleotide-exchange protein 1 [K18442]
  ARFGEF2 (104037406): brefeldin A-inhibited guanine nucleotide-exchange protein 2-like [K18442]
  GBF1 (104028470): golgi-specific brefeldin A-resistance guanine nucleotide exchange factor 1 [K18443]
  ARF1 (104038173): ADP-ribosylation factor 1 [K07937]
  ARF4 (104025892): ADP-ribosylation factor 4 [K07939]
